# Protein translocation > endoplasmic reticulum > co-translational insertion system

Organism: Oryza sativa ssp. japonica
Source: MapMan bin assignment (PLAZA 5.0)

Protein translocation > endoplasmic reticulum > co-translational insertion system > SRP (signal recognition particle) complex (6):
- LOC4339274 (signal recognition particle subunit SRP54 2)
- LOC4345269 (uncharacterized LOC4345269)
- LOC4337050 (signal recognition particle 14 kDa protein-like)
- LOC4324712 (signal recognition particle subunit SRP54 2)
- LOC4324904 (uncharacterized LOC4324904)
- LOC4340957 (signal recognition particle 19 kDa protein-like)

Protein translocation > endoplasmic reticulum > co-translational insertion system > SRP (signal recognition particle) receptor complex (3):
LOC4346082, LOC4345847, Os06g0473100

Protein translocation > endoplasmic reticulum > co-translational insertion system > Sec61 subcomplex (9):
- LOC4328492 (protein transport protein Sec61 subunit gamma-like)
- LOC4346809 (uncharacterized LOC4346809)
- LOC4332042 (uncharacterized LOC4332042)
- LOC9266625 (protein transport protein Sec61 subunit beta)
- LOC107276128 (uncharacterized LOC107276128)
- LOC4341707 (protein transport protein Sec61 subunit gamma-like)
- LOC4346811 (uncharacterized LOC4346811)
- LOC9269540 (protein transport protein Sec61 subunit beta)
- LOC9271333 (protein transport protein Sec61 subunit beta)

Protein translocation > endoplasmic reticulum > co-translational insertion system > accessory component Sec62 (1):
- LOC4329219 (uncharacterized LOC4329219)

Protein translocation > endoplasmic reticulum > co-translational insertion system > accessory component Sec63 (1):
LOC4335435

Protein translocation > endoplasmic reticulum > co-translational insertion system > accessory component TPR7 (2):
LOC4342455, LOC4335913

Identifier: 23.3.1
Parent bin: Protein translocation > endoplasmic reticulum
Child terms with annotated genes: Protein translocation > endoplasmic reticulum > co-translational insertion system > SRP (signal recognition particle) complex (6); Protein translocation > endoplasmic reticulum > co-translational insertion system > SRP (signal recognition particle) receptor complex (3); Protein translocation > endoplasmic reticulum > co-translational insertion system > Sec61 subcomplex (9); Protein translocation > endoplasmic reticulum > co-translational insertion system > accessory component Sec62 (1); Protein translocation > endoplasmic reticulum > co-translational insertion system > accessory component Sec63 (1); Protein translocation > endoplasmic reticulum > co-translational insertion system > accessory component TPR7 (2)
